Riboflavin metabolism in Leishmania infantum JPCM5
Subsystem of Path2Models BMID000000141435, a genome-scale metabolic model of Leishmania infantum JPCM5. It holds 3 reactions and 2 genes.
The model assigns no subsystems; reactions are grouped by the KEGG pathway of their KEGG reaction, so a group may be only a fragment of its pathway. Arrows are two-way because the pipeline did not curate directions.

1. ATP:FMN adenylyltransferase, EC 2.7.7.2
   H(+) + ATP + flavin mononucleotide ⇌ diphosphate(3-) + FAD  (intracellular)
   Genes: LINJ_28_0410

2. ATP:riboflavin 5'-phosphotransferase, EC 2.7.1.26
   H(+) + flavin mononucleotide + ADP ⇌ riboflavin + ATP  (intracellular)
   Genes: LINJ_35_3210

3. CTP:riboflavin 5'-phosphotransferase, EC 2.7.1.161
   H(+) + CDP + flavin mononucleotide ⇌ riboflavin + CTP(3-)  (intracellular)
   Genes: LINJ_35_3210

Genes: LINJ_28_0410, LINJ_35_3210